A KEGG organism pathway
Organism: Moraxella nonliquefaciens (Prokaryotes > Bacteria > other Gammaproteobacteria > Moraxella)
Projected from a reference pathway through KEGG orthologs, so not all of it need apply to this organism.
Only part of this genome's gene assignments is listed here.

Reactions:
  di-trans,poly-cis-Undecaprenyl diphosphate => di-trans,poly-cis-Undecaprenyl phosphate. di-trans,poly-cis-Undecaprenyl diphosphate + H2O <=> di-trans,poly-cis-Undecaprenyl phosphate + Orthophosphate (R05627, EC 3.6.1.27). Catalysed by undecaprenyl-diphosphatase: I6G26_07895.

The pathway described above: Teichoic acid biosynthesis - Moraxella nonliquefaciens
KEGG pathway mnn00552
Class: Metabolism > Glycan biosynthesis and metabolism
